A KEGG organism pathway
Organism: Brevibacillus sp. 7WMA2 (Prokaryotes > Bacteria > Bacilli > Brevibacillus)
Projected from a reference pathway through KEGG orthologs, so not all of it need apply to this organism.

[Genes]
  GOP56_08900: Ku protein [K10979]
  GOP56_08920: DNA ligase [K01971; EC 6.5.1.1]
  GOP56_08925: DNA polymerase domain-containing protein [K01971; EC 6.5.1.1]

Name of this pathway: Non-homologous end-joining - Brevibacillus sp. 7WMA2
KEGG pathway brw03450
Class: Genetic Information Processing > Replication and repair
